Pathway: Vitamin B6 metabolism - Staphylococcus simiae
KEGG pathway ssim00750
Organism: Staphylococcus simiae (Prokaryotes > Bacteria > Bacilli > Staphylococcus)
The steps and any description are KEGG's general ones. This genome's genes are matched to them by orthology.
Class: Metabolism > Metabolism of cofactors and vitamins

## Reactions
D-Ribose 5-phosphate + D-Glyceraldehyde 3-phosphate + L-Glutamine => Pyridoxal phosphate. D-Ribose 5-phosphate + D-Glyceraldehyde 3-phosphate + L-Glutamine <=> Pyridoxal phosphate + L-Glutamate + 3 H2O + Orthophosphate (R10089, EC 4.3.3.6). Catalysed by pyridoxal 5'-phosphate synthase pdxS subunit: pdxS (SAMEA4384339_0461); pyridoxal 5'-phosphate synthase pdxT subunit: pdxT (SAMEA4384339_0462).
O-Phospho-4-hydroxy-L-threonine => 4-Hydroxy-L-threonine. O-Phospho-4-hydroxy-L-threonine + H2O <=> 4-Hydroxy-L-threonine + Orthophosphate (R05086, EC 4.2.3.1). Catalysed by threonine synthase: thrC (SAMEA4384339_1226).
Pyridoxal => Pyridoxal phosphate. ATP + Pyridoxal <=> ADP + Pyridoxal phosphate (R00174, EC 2.7.1.35). Catalysed by pyridoxine kinase: pdxK (SAMEA4384339_0526).
Pyridoxine => Pyridoxine phosphate. ATP + Pyridoxine <=> ADP + Pyridoxine phosphate (R01909, EC 2.7.1.35). Catalysed by pyridoxine kinase: pdxK.
Pyridoxamine => Pyridoxamine phosphate. ATP + Pyridoxamine <=> ADP + Pyridoxamine phosphate (R02493, EC 2.7.1.35). Catalysed by pyridoxine kinase: pdxK.

## Modules complete in this genome
Pyridoxal phosphate biosynthesis, R5P + glyceraldehyde-3P + glutamine => pyridoxal-P (M00916)
